Pathway: Propanoate metabolism - Planococcus donghaensis
KEGG pathway pdg00640
Organism: Planococcus donghaensis (Prokaryotes > Bacteria > Bacilli > Planococcus)
Projected from a reference pathway through KEGG orthologs, so not all of it need apply to this organism.
Class: Metabolism > Carbohydrate metabolism

Propanoyl-CoA metabolism, propanoyl-CoA => succinyl-CoA (module M00741, partly present):
1) Propanoyl-CoA => (S)-Methylmalonyl-CoA. ATP + Propanoyl-CoA + HCO3- <=> ADP + Orthophosphate + (S)-Methylmalonyl-CoA (R01859, EC 6.4.1.3). Catalysed by propionyl-CoA carboxylase beta subunit: BCM40_08655.
2) (S)-Methylmalonyl-CoA <=> (R)-Methylmalonyl-CoA. (R)-Methylmalonyl-CoA <=> (S)-Methylmalonyl-CoA (R02765, EC 5.1.99.1). Catalysed by methylmalonyl-CoA/ethylmalonyl-CoA epimerase: BCM40_08660.
3) (R)-Methylmalonyl-CoA <=> Succinyl-CoA (R00833, EC 5.4.99.2). Catalysed by methylmalonyl-CoA mutase: BCM40_08680, BCM40_08685.

Further reactions:
* Propanoyl-CoA <=> Propenoyl-CoA. Electron-transferring flavoprotein + Propanoyl-CoA <=> Reduced electron-transferring flavoprotein + Propenoyl-CoA (R04432, EC 1.3.8.1). Catalysed by butyryl-CoA dehydrogenase: BCM40_03075.
* Oxaloacetate + Propanoyl-CoA <=> 2-Methylcitrate. 2-Methylcitrate + CoA <=> Propanoyl-CoA + Oxaloacetate + H2O (R00931, EC 2.3.3.5). Catalysed by 2-methylcitrate synthase: BCM40_09925.
* (Z)-But-2-ene-1,2,3-tricarboxylate <=> (2S,3R)-3-Hydroxybutane-1,2,3-tricarboxylate. (2S,3R)-3-Hydroxybutane-1,2,3-tricarboxylate <=> (Z)-But-2-ene-1,2,3-tricarboxylate + H2O (R04425, EC 4.2.1.99). Catalysed by aconitate hydratase A / 2-methylisocitrate dehydratase: BCM40_08530.
* (2S,3R)-3-Hydroxybutane-1,2,3-tricarboxylate <=> Succinate. (2S,3R)-3-Hydroxybutane-1,2,3-tricarboxylate <=> Pyruvate + Succinate (R00409, EC 4.1.3.30). Catalysed by isocitrate/methylisocitrate lyase: BCM40_07435.
* Propanoyl-CoA <=> Propionyladenylate. Propionyladenylate + CoA <=> AMP + Propanoyl-CoA (R00926, EC 6.2.1.1). Catalysed by acetyl-CoA synthetase: BCM40_02635, BCM40_10060, BCM40_10120.
* Propionyladenylate <=> Propanoate. ATP + Propanoate <=> Diphosphate + Propionyladenylate (R01354, EC 6.2.1.1). Catalysed by acetyl-CoA synthetase: BCM40_02635, BCM40_10060, BCM40_10120.
* Propanoyl phosphate <=> Propanoyl-CoA. Propanoyl-CoA + Orthophosphate <=> Propanoyl phosphate + CoA (R00921, EC 2.3.1.8). Catalysed by putative phosphotransacetylase: BCM40_03720.
* Thiamin diphosphate + 2-Oxobutanoate => 2-(alpha-Hydroxypropyl)thiamine diphosphate. 2-Oxobutanoate + Thiamin diphosphate <=> 2-(alpha-Hydroxypropyl)thiamine diphosphate + CO2 (R10996, EC 1.2.4.4). Catalysed by 2-oxoisovalerate dehydrogenase E1 component subunit alpha: BCM40_08700; 2-oxoisovalerate dehydrogenase E1 component subunit beta: BCM40_08695.
* 2-(alpha-Hydroxypropyl)thiamine diphosphate + Enzyme N6-(lipoyl)lysine <=> Enzyme N6-(S-propyldihydrolipoyl)lysine + Thiamin diphosphate (R10997, EC 1.2.4.4). Catalysed by 2-oxoisovalerate dehydrogenase E1 component subunit alpha: BCM40_08700; 2-oxoisovalerate dehydrogenase E1 component subunit beta: BCM40_08695.
* Enzyme N6-(S-propyldihydrolipoyl)lysine => Enzyme N6-(dihydrolipoyl)lysine + Propanoyl-CoA. Propanoyl-CoA + Enzyme N6-(dihydrolipoyl)lysine <=> CoA + Enzyme N6-(S-propyldihydrolipoyl)lysine (R10998, EC 2.3.1.168). Catalysed by 2-oxoisovalerate dehydrogenase E2 component (dihydrolipoyl transacylase): BCM40_08690.
* Enzyme N6-(dihydrolipoyl)lysine => Enzyme N6-(lipoyl)lysine. Enzyme N6-(dihydrolipoyl)lysine + NAD+ <=> Enzyme N6-(lipoyl)lysine + NADH + H+ (R07618, EC 1.8.1.4). Catalysed by dihydrolipoyl dehydrogenase: BCM40_05110, BCM40_08705.
* Propenoyl-CoA => Propanoyl-CoA. Propanoyl-CoA + NADP+ <=> Propenoyl-CoA + NADPH + H+ (R00919, EC 1.3.1.-). Catalysed by acrylyl-CoA reductase (NADPH): BCM40_01335.
* Acetyl-CoA => Malonyl-CoA. ATP + Acetyl-CoA + HCO3- <=> ADP + Orthophosphate + Malonyl-CoA (R00742, EC 6.4.1.2). Catalysed by acetyl-CoA carboxylase, biotin carboxylase subunit: BCM40_05310, BCM40_08795; acetyl-CoA carboxylase carboxyl transferase subunit alpha: BCM40_09945; acetyl-CoA carboxylase carboxyl transferase subunit beta: BCM40_09950; acetyl-CoA carboxylase biotin carboxyl carrier protein: BCM40_05315, BCM40_08800.
* Succinate <=> Succinyl-CoA. ATP + Succinate + CoA <=> ADP + Orthophosphate + Succinyl-CoA (R00405, EC 6.2.1.5). Catalysed by succinyl-CoA synthetase alpha subunit: BCM40_05705; succinyl-CoA synthetase beta subunit: BCM40_05700.
* Glycerone phosphate => Methylglyoxal. Glycerone phosphate <=> Methylglyoxal + Orthophosphate (R01016, EC 4.2.3.3). Catalysed by methylglyoxal synthase: BCM40_06390.
* (S)-Lactaldehyde <=> Methylglyoxal. (S)-Lactaldehyde + NADP+ <=> Methylglyoxal + NADPH + H+ (R02260, EC 1.1.1.283). Catalysed by methylglyoxal/glyoxal reductase: BCM40_11405.
